Isoleucine Biosynthesis (SMP0399285, PW410229)

Organism: Helicobacter bilis ATCC 43879
Category: Metabolite Pathway / Metabolic
Propagated by homology from SMP0000838

Description
Isoleucine biosynthesis begins with L-threonine from the threonine biosynthesis pathway. L-threonine interacts with threonine dehydratase biosynthetic releasing water, a hydrogen ion and (2Z)-2-aminobut-2-enoate. The latter is isomerized into a 2-iminobutanoate which interacts with water and a hydrogen ion spontaneously, resulting in the release of ammonium and 2-ketobutyric acid. 2-ketobutyric acid reacts with pyruvic acid and hydrogen ions through an acetohydroxybutanoate synthase / acetolactate synthase 2 resulting in carbon dioxide and (S)-2-Aceto-2-hydroxybutanoic acid. (S)-2-Aceto-2-hydroxybutanoic acid is reduced by an NADPH driven acetohydroxy acid isomeroreductase releasing NADP and acetohydroxy acid isomeroreductase. The latter compound is dehydrated by a dihydroxy acid dehydratase resulting in 3-methyl-2-oxovaleric acid. This compound reacts in a reversible reaction with L-glutamic acid through a Branched-chain-amino-acid aminotransferase resulting in oxoglutaric acid and L-isoleucine. L-isoleucine can also be transported into the cytoplasm through two different methods: a branched chain amino acid ABC transporter or a branched chain amino acid transporter BrnQy.

Compounds and other labels in the diagram
 (2Z)-2-aminobut-2-enoate; (R) 2,3-Dihydroxy-3-methylvalerate; (S)-2-Aceto-2-hydroxybutanoic acid; 2-iminobutanoate; 2-Keto-3-methyl-valerate; 2-Ketobutyric acid; 3-Methyl-2-oxovaleric acid; Ammonium; L-Glutamic acid; L-Isoleucine; L-Threonine; NADP; NADPH; Oxoglutaric acid; Protein; Pyruvic acid

Reactions among these elements
1.  (2Z)-2-aminobut-2-enoate => 2-iminobutanoate
2. 2-iminobutanoate + Water + Hydrogen Ion => Ammonium + 2-Ketobutyric acid
3. 3-Methyl-2-oxovaleric acid <=> 2-Keto-3-methyl-valerate